Bostr.14547s0014 targets
Boechera stricta, PlantRegMap

Method: promoter scan with the factor's binding motif, no further support

Genes with the motif in their promoter (191):
Bostr.0124s0087, Bostr.0124s0088, Bostr.0124s0104, Bostr.0124s0140, Bostr.0556s0297, Bostr.0556s0348, Bostr.0556s0447, Bostr.0556s0711, Bostr.0556s0723, Bostr.0568s0108, Bostr.0568s0127, Bostr.0568s0137, Bostr.0568s0251, Bostr.0568s0443, Bostr.0697s0112, Bostr.0697s0124, Bostr.10040s0083, Bostr.10040s0156, Bostr.10040s0227, Bostr.10040s0255, Bostr.10040s0345, Bostr.10040s0346, Bostr.10058s0017, Bostr.10058s0037, Bostr.10199s0111,
Bostr.10273s0099, Bostr.10273s0137, Bostr.10273s0138, Bostr.10273s0181, Bostr.10273s0333, Bostr.10273s0420, Bostr.10689s0052, Bostr.11568s0009, Bostr.11568s0050, Bostr.11774s0003, Bostr.11793s0034, Bostr.12302s0034, Bostr.12302s0097, Bostr.12302s0132, Bostr.12659s0027, Bostr.12659s0080, Bostr.12659s0089, Bostr.12659s0237, Bostr.12722s0021, Bostr.13083s0056, Bostr.13129s0114, Bostr.13129s0368, Bostr.13129s0450, Bostr.13158s0118, Bostr.13158s0318,
Bostr.13175s0055, Bostr.13175s0062, Bostr.13208s0060, Bostr.13671s0294, Bostr.13671s0320, Bostr.13839s0002, Bostr.14547s0009, Bostr.1460s0091, Bostr.15697s0012, Bostr.15697s0037, Bostr.15697s0103, Bostr.15774s0227, Bostr.15774s0230, Bostr.15774s0240, Bostr.15774s0263, Bostr.17364s0001, Bostr.17783s0001, Bostr.17783s0002, Bostr.18351s0095, Bostr.18351s0235, Bostr.18351s0366, Bostr.18473s0011, Bostr.18473s0193, Bostr.18473s0219, Bostr.18473s0253,
Bostr.18473s0322, Bostr.18473s0365, Bostr.19424s0127, Bostr.19424s0479, Bostr.19424s0677, Bostr.19424s0745, Bostr.19424s0852, Bostr.19424s0948, Bostr.19424s1099, Bostr.19424s1119, Bostr.19427s0044, Bostr.20129s0119, Bostr.20129s0121, Bostr.20129s0179, Bostr.20129s0360, Bostr.20129s0498, Bostr.2021s0013, Bostr.2021s0022, Bostr.2021s0032, Bostr.2021s0046, Bostr.2021s0059, Bostr.2021s0105, Bostr.20505s0017, Bostr.20903s0134, Bostr.20903s0178,
Bostr.2128s0105, Bostr.22157s0057, Bostr.22252s0051, Bostr.22252s0085, Bostr.22252s0284, Bostr.23204s0001, Bostr.23794s0047, Bostr.23794s0622, Bostr.23794s0684, Bostr.23794s0843, Bostr.24146s0001, Bostr.24399s0026, Bostr.25219s0125, Bostr.25219s0188, Bostr.25219s0368, Bostr.25542s0056, Bostr.25542s0170, Bostr.25542s0203, Bostr.25570s0019, Bostr.2570s0059, Bostr.2570s0175, Bostr.25849s0004, Bostr.25849s0013, Bostr.25993s0085, Bostr.25993s0238,
Bostr.25993s0406, Bostr.25993s0407, Bostr.25993s0416, Bostr.25993s0520, Bostr.26326s0096, Bostr.26326s0115, Bostr.26527s0324, Bostr.26675s0110, Bostr.26675s0159, Bostr.26675s0280, Bostr.26833s0182, Bostr.26833s0945, Bostr.26959s0027, Bostr.26959s0292, Bostr.27895s0146, Bostr.27991s0142, Bostr.28243s0053, Bostr.28625s0074, Bostr.28625s0290, Bostr.2902s0152, Bostr.2902s0207, Bostr.2902s0343, Bostr.2902s0350, Bostr.29044s0068, Bostr.29223s0139,
Bostr.29223s0203, Bostr.29223s0213, Bostr.29514s0056, Bostr.2983s0069, Bostr.2983s0104, Bostr.30057s0074, Bostr.30275s0087, Bostr.3148s0096, Bostr.3148s0229, Bostr.3148s0280, Bostr.3359s0024, Bostr.3359s0151, Bostr.3359s0152, Bostr.3751s0007, Bostr.3751s0020, Bostr.3751s0021, Bostr.3877s0033, Bostr.4824s0066, Bostr.5022s0009, Bostr.5022s0085, Bostr.5224s0013, Bostr.6251s0062, Bostr.6251s0100, Bostr.6864s0067, Bostr.6864s0216,
Bostr.6864s0282, Bostr.7128s0041, Bostr.7128s0311, Bostr.7128s0474, Bostr.7128s0511, Bostr.7128s0653, Bostr.7128s0677, Bostr.7200s0095, Bostr.7867s0156, Bostr.7867s0244, Bostr.7867s0348, Bostr.7867s0772, Bostr.7867s0840, Bostr.7867s0960, Bostr.7867s1574, Bostr.9638s0053
